glycogen biosynthesis III (from alpha-maltose 1-phosphate) in Undaria pinnatifida
Subsystem of 16bestgem Undaria pinnatifida, a genome-scale metabolic model of Undaria pinnatifida. It holds 4 reactions and 23 genes.

1. phosphoglucomutase (PHOSPHOGLUCMUT-RXN)
   α-D-glucopyranose 1-phosphate ⇌ D-glucopyranose 6-phosphate  (cytosol)
   Genes: (UNPIN0584CG0030) or (UNPIN0354CG0180) or (UNPIN0421CG0040) or (UNPIN2665CG0030) or (UNPIN0767CG0040) or (UNPIN0032CG0370) or (UNPIN0407CG0020)

2. RXN-761
   ADP-α-D-glucose + D-glucopyranose 6-phosphate → α,α-trehalose 6-phosphate + ADP + H+  (cytosol)
   Genes: (UNPIN0062CG0270) or (UNPIN0048CG0230) or (UNPIN1165CG0030) or (UNPIN0188CG0230) or (UNPIN0066CG0330 and UNPIN0066CG0320) or (UNPIN0841CG0010)

3. Trehalose-6-phosphate phosphohydrolase (TREHALOSEPHOSPHA-RXN)
   α,α-trehalose 6-phosphate + H2O → α,α-trehalose + phosphate  (cytosol)
   Genes: (UNPIN0006CG0530) or (UNPIN0048CG0230) or (UNPIN0188CG0230) or (UNPIN0062CG0270) or (UNPIN2021CG0010) or (UNPIN1165CG0030) or (UNPIN0066CG0320) or (UNPIN0509CG0030) or (UNPIN0066CG0330 and UNPIN0066CG0320) or (UNPIN0901CG0080) or (UNPIN0066CG0320 and UNPIN0066CG0330 and UNPIN0006CG0530) or (UNPIN0057CG0190 and UNPIN0217CG0010 and UNPIN0726CG0100)

4. RXN-18777
   a (1→4)-α-D-glucan → a GlgE-glycogen  (cytosol)
   Genes: UNPIN0741CG0060 and UNPIN1109CG0010

Genes: UNPIN0584CG0030, UNPIN0354CG0180, UNPIN0421CG0040, UNPIN2665CG0030, UNPIN0767CG0040, UNPIN0032CG0370, UNPIN0407CG0020, UNPIN0741CG0060, UNPIN1109CG0010, UNPIN0062CG0270, UNPIN0048CG0230, UNPIN1165CG0030, UNPIN0188CG0230, UNPIN0066CG0330, UNPIN0066CG0320, UNPIN0841CG0010, UNPIN0006CG0530, UNPIN2021CG0010, UNPIN0509CG0030, UNPIN0901CG0080, UNPIN0057CG0190, UNPIN0217CG0010, UNPIN0726CG0100